# Methane metabolism - Bordetella holmesii ATCC 51541
KEGG pathway bho00680
Organism: Bordetella holmesii ATCC 51541 (Prokaryotes > Bacteria > Betaproteobacteria > Bordetella)
The steps and any description are KEGG's general ones. This genome's genes are matched to them by orthology.
Class: Metabolism > Energy metabolism

Methane is metabolized principally by methanotrophs and methanogens in the global carbon cycle. Methanotrophs consume methane as the only source of carbon, while methanogens produce methane as a metabolic byproduct. Methylotrophs, which are microorganisms that can obtain energy for growth by oxidizing one-carbon compounds, such as methanol and methane, are situated between methanotrophs and methanogens. Methanogens can obtain energy for growth by converting a limited number of substrates to methane under anaerobic conditions. Three types of methanogenic pathways are known: CO2 to methane, methanol to methane, and acetate to methane. Methanogens use 2-mercaptoethanesulfonate (CoM; coenzyme M) as the terminal methyl carrier in methanogenesis and have four enzymes for CoM biosynthesis. Coenzyme B-Coenzyme M heterodisulfide reductase (Hdr), requiring for the final reaction steps of methanogenic pathway, is divided into two types: cytoplasmic HdrABC in most methanogens and membrane-bound HdrED in Methanosarcina species. In methanotrophs and methyltrophs methane is oxidized to form formaldehyde, which is at the diverging point for further oxidation to CO2 for energy source and assimilation for biosynthesis. There are three pathways that convert formaldehyde to C2 or C3 compounds: serine pathway, ribulose monophosphate pathway, and xylulose monophosphate pathway. The first two pathways are found in prokaryotes and the third is found in yeast. As a special case of methylotrophs, various amines can be used as carbon sources in trimethylamine metabolism.

Serine biosynthesis, glycerate-3P => serine (module M00020, complete in this genome)
1. 3-Phospho-D-glycerate => 3-Phosphonooxypyruvate. 3-Phospho-D-glycerate + NAD+ <=> 3-Phosphonooxypyruvate + NADH + H+ (R01513, EC 1.1.1.95). Catalysed by D-3-phosphoglycerate dehydrogenase / 2-oxoglutarate reductase: D560_1861, D560_3319, D560_3903.
2. 3-Phosphonooxypyruvate => O-Phospho-L-serine. O-Phospho-L-serine + 2-Oxoglutarate <=> 3-Phosphonooxypyruvate + L-Glutamate (R04173, EC 2.6.1.52). Catalysed by phosphoserine aminotransferase: serC (D560_2481).
3. O-Phospho-L-serine => L-Serine. O-Phospho-L-serine + H2O <=> L-Serine + Orthophosphate (R00582, EC 3.1.3.3). Catalysed by phosphoserine phosphatase: D560_0606, D560_2233.

Formaldehyde assimilation, xylulose monophosphate pathway (module M00344, partly present)
1. Formaldehyde => Glycerone. Reaction R01440. No gene is listed for this step.
2. Glycerone => Glycerone phosphate. Reaction R01011. No gene is listed for this step.
3. Glycerone phosphate <=> D-Fructose 1,6-bisphosphate. D-Fructose 1,6-bisphosphate <=> Glycerone phosphate + D-Glyceraldehyde 3-phosphate (R01068, EC 4.1.2.13). Catalysed by fructose-bisphosphate aldolase, class II: fba (D560_3073).
4. D-Fructose 1,6-bisphosphate => D-Fructose 6-phosphate. D-Fructose 1,6-bisphosphate + H2O <=> D-Fructose 6-phosphate + Orthophosphate (R00762, EC 3.1.3.11). Catalysed by fructose-1,6-bisphosphatase I: D560_2613.

Further reactions
Glycine => L-Serine. 5,10-Methylenetetrahydrofolate + Glycine + H2O <=> Tetrahydrofolate + L-Serine (R00945, EC 2.1.2.1). Catalysed by glycine hydroxymethyltransferase: D560_2040.
2-Phospho-D-glycerate <=> Phosphoenolpyruvate. 2-Phospho-D-glycerate <=> Phosphoenolpyruvate + H2O (R00658, EC 4.2.1.11). Catalysed by enolase 1/2/3: eno (D560_2366).
Phosphoenolpyruvate => Oxaloacetate. Orthophosphate + Oxaloacetate <=> H2O + Phosphoenolpyruvate + CO2 (R00345, EC 4.1.1.31). Catalysed by phosphoenolpyruvate carboxylase: D560_1082.
Oxaloacetate => (S)-Malate. (S)-Malate + NAD+ <=> Oxaloacetate + NADH + H+ (R00342, EC 1.1.1.37). Catalysed by malate dehydrogenase: mdh (D560_2385).
Acetate <=> Acetyl phosphate. ATP + Acetate <=> ADP + Acetyl phosphate (R00315, EC 2.7.2.1). Catalysed by acetate kinase: ackA (D560_3045).
Acetyl phosphate <=> Acetyl-CoA. Acetyl-CoA + Orthophosphate <=> CoA + Acetyl phosphate (R00230, EC 2.3.1.8). Catalysed by phosphate acetyltransferase: D560_3046.
Acetate <=> Acetyl-CoA. ATP + Acetate + CoA <=> AMP + Diphosphate + Acetyl-CoA (R00235, EC 6.2.1.1). Catalysed by acetyl-CoA synthetase: acs (D560_2346), D560_2372.
(2R)-3-Sulfolactate => 3-Sulfopyruvate. (2R)-3-Sulfolactate + NAD+ <=> 3-Sulfopyruvate + NADH + H+ (R07136, EC 1.1.1.37). Catalysed by malate dehydrogenase: mdh.
L-Serine => 5,10-Methylenetetrahydromethanopterin. L-Serine + 5,6,7,8-Tetrahydromethanopterin <=> 5,10-Methylenetetrahydromethanopterin + Glycine + H2O (R09099, EC 2.1.2.1). Catalysed by glycine hydroxymethyltransferase: D560_2040.
2-Phospho-D-glycerate <=> 3-Phospho-D-glycerate (R01518, EC 5.4.2.11). Catalysed by 2,3-bisphosphoglycerate-dependent phosphoglycerate mutase: gpmA (D560_1147); 2,3-bisphosphoglycerate-dependent phosphoglycerate mutase: D560_3118.
Formate => CO2. Formate + NAD+ <=> H+ + CO2 + NADH (R00519, EC 1.17.1.9). Catalysed by formate dehydrogenase major subunit: D560_1712, D560_1713, D560_2877; formate dehydrogenase iron-sulfur subunit: fdxH (D560_1714), D560_2880; formate dehydrogenase subunit delta: D560_2875; formate dehydrogenase subunit gamma: D560_1715, D560_2881.
Pyruvate => Phosphoenolpyruvate. ATP + Pyruvate + H2O <=> AMP + Phosphoenolpyruvate + Orthophosphate (R00199, EC 2.7.9.2). Catalysed by pyruvate, water dikinase: ppsA (D560_3482).
S-(Hydroxymethyl)glutathione => S-Formylglutathione. S-(Hydroxymethyl)glutathione + NAD+ <=> S-Formylglutathione + NADH + H+ (R06983, EC 1.1.1.284). Catalysed by S-(hydroxymethyl)glutathione dehydrogenase / alcohol dehydrogenase: D560_1594.
S-Formylglutathione => Formate. S-Formylglutathione + H2O <=> Formate + Glutathione (R00527, EC 3.1.2.12). Catalysed by S-formylglutathione hydrolase: fghA (D560_1595).

Compounds on the reference map, across all species
CO2; Pyruvate; Acetyl-CoA; Acetate; Oxaloacetate; Glycine; Glyoxylate; Formate; L-Serine; Formaldehyde; Phosphoenolpyruvate; L-Tyrosine; D-Fructose 6-phosphate; Tetrahydrofolate; Glycerone phosphate; D-Glyceraldehyde 3-phosphate; Methanol; 5,10-Methylenetetrahydrofolate; (S)-Malate; Hydroxypyruvate; Glycerone; 3-Phospho-D-glycerate; D-Ribulose 5-phosphate; Methylamine; Acetyl phosphate; D-Xylulose 5-phosphate; CO; D-Glycerate; 2-Oxoadipate; D-Fructose 1,6-bisphosphate; Tyramine; Dimethylamine; Trimethylamine; Sulfoacetaldehyde; 2-Phospho-D-glycerate; Methanofuran; Coenzyme F420; Formylmethanofuran; O-Phospho-L-serine; S-Formylglutathione; N-Methyl-L-glutamate; Reduced coenzyme F420; Trimethylamine N-oxide; 5,6,7,8-Tetrahydromethanopterin; 5-Formyl-5,6,7,8-tetrahydromethanopterin; Methane; 3-Phosphonooxypyruvate; Coenzyme M; 2-(Methylthio)ethanesulfonate; 5,10-Methenyltetrahydromethanopterin; L-Malyl-CoA; 5,10-Methylenetetrahydromethanopterin; 5-Methyl-5,6,7,8-tetrahydromethanopterin; Coenzyme B; 5-Amino-6-(1-D-ribitylamino)uracil; Coenzyme M 7-mercaptoheptanoylthreonine-phosphate heterodisulfide; 3-Sulfopyruvate; D-arabino-Hex-3-ulose 6-phosphate; (2R)-O-Phospho-3-sulfolactate; (2R)-3-Sulfolactate; S-(Hydroxymethyl)glutathione; (R)-(Homo)2-citrate; 2-Oxopimelate; 2-Oxosuberate; 7-Oxoheptanoic acid; 7-Mercaptoheptanoic acid; 7-Mercaptoheptanoylthreonine; (-)-threo-Iso(homo)2-citrate; (R)-(Homo)3-citrate; (-)-threo-Iso(homo)3-citrate; 5-Methyl-H4SPT; Tetrahydrosarcinapterin; Coenzyme F420-3; Coenzyme F420-1; Coenzyme F420-0; 7,8-Didemethyl-8-hydroxy-5-deazariboflavin; (2S)-Lactyl-2-diphospho-5'-guanosine; (2S)-2-Phospholactate; cis-(Homo)2-aconitate; cis-(Homo)3-aconitate; gamma-Glutamyltyramine; (5-Formylfuran-3-yl)methyl phosphate; [5-(Aminomethyl)furan-3-yl]methyl phosphate; [5-(Aminomethyl)furan-3-yl]methyl diphosphate; (4-{4-[2-(gamma-L-Glutamylamino)ethyl]phenoxymethyl}furan-2-yl)methanamine; 5-Amino-5-(4-hydroxybenzyl)-6-(D-ribitylimino)-5,6-dihydrouracil; Dehydro coenzyme F420-0; Enolpyruvoyl-2-diphospho-5'-guanosine

Modules complete in this genome
Serine biosynthesis, glycerate-3P => serine (M00020)

Related pathways
Glycolysis / Gluconeogenesis; Pentose phosphate pathway; Glycine, serine and threonine metabolism; Lysine biosynthesis; Glyoxylate and dicarboxylate metabolism; Other carbon fixation pathways; Riboflavin metabolism; Folate biosynthesis; Nitrogen metabolism; Sulfur metabolism
